Transport, Outer Membrane in Kurthia huakuii LAM0618
Subsystem of EMBL GEMs Kurthia huakuii LAM0618, a genome-scale metabolic model of Kurthia huakuii LAM0618. It holds 12 reactions and 1 gene.
The model file names no subsystems; reactions are grouped by the subsystem or pathway that their identifiers have in BiGG, VMH, KEGG or MetaCyc, so a group may be only a fragment of its pathway.

reaction | equation | compartment | EC | gene rule | PMID
3OXOADPt LPAREN ex RPAREN | 3-Oxoadipate [extracellular space] <=> 3-Oxoadipate [periplasm] | several | - | - | -
Benzyl alcohol transport via diffusion (extraorganism to periplasm) | Benzyl alcohol [periplasm] <=> Benzyl alcohol [extracellular space] | several | - | WP_029500809.1 | -
Benzoate transport via diffusion (extracellular to periplasm) | Benzoate [extracellular space] <=> Benzoate [periplasm] | several | - | WP_029500809.1 | -
Cromate transport via diffusion (extracellular to periplasm) | Chromate [extracellular space] <=> Chromate [periplasm] | several | - | WP_029500809.1 | -
Deoxyuridine transport via diffusion (extracellular to periplasm) | Deoxyuridine [extracellular space] <=> Deoxyuridine [periplasm] | several | - | - | -
Guanine transport via diffusion (extracellular to periplasm) | Guanine [extracellular space] <=> Guanine [periplasm] | several | - | WP_029500809.1 | -
Isobutyrate transport via diffusion (extracellular to periplasm) | Isobutyrate [extracellular space] <=> Isobutyrate [periplasm] | several | - | WP_029500809.1 | -
Oxalate:Formate antiporter (extracellular to periplasm) | Oxalate [extracellular space] <=> Oxalate [periplasm] | several | - | WP_029500809.1 | -
Protoheme transport irreversible out via diffusion (periplasm to extracellular) | Protoheme [periplasm] => Protoheme [extracellular space] | several | - | - | -
Toluene  outer membrane porin transport | Toluene [extracellular space] <=> Toluene [periplasm] | several | - | WP_029500809.1 | -
Tetradecanoate transport via facilitated irreversible diffusion (extracellular to periplasm) | Tetradecanoate (n-C14:0) [extracellular space] => Tetradecanoate (n-C14:0) [periplasm] | several | - | - | -
Tetradecenoate transport via facilitated irreversible diffusion (extracellular to periplasm) | Tetradecenoate (n-C14:1) [extracellular space] => Tetradecenoate (n-C14:1) [periplasm] | several | - | - | -